L-tryptophan biosynthesis in Corynebacterium pollutisoli

Class: Amino-acid biosynthesis. Proteins placed by automatic annotation (unreviewed entries).

Sub-pathway: L-tryptophan from chorismate
Step 1 of 5: anthranilate synthase (EC 4.1.3.27). Genes: SAMN06295981_0956 (A0A1X7IUN6)
  chorismate + L-glutamine = anthranilate + pyruvate + L-glutamate + H(+) [RHEA:21732]
Step 2 of 5: anthranilate phosphoribosyltransferase (EC 2.4.2.18). Genes: trpD (SAMN06295981_0954, A0A1X7IVA5)
  N-(5-phospho-beta-D-ribosyl)anthranilate + diphosphate = 5-phospho-alpha-D-ribose 1-diphosphate + anthranilate [RHEA:11768]
Step 4 of 5: indole-3-glycerol-phosphate synthase (EC 4.1.1.48). Genes: SAMN06295981_0466 (A0A1X7I757)
  1-(2-carboxyphenylamino)-1-deoxy-D-ribulose 5-phosphate + H(+) = (1S,2R)-1-C-(indol-3-yl)glycerol 3-phosphate + CO2 + H2O [RHEA:23476]
Step 4 of 5: indole-3-glycerol-phosphate synthase (EC 4.1.1.48); phosphoribosylanthranilate isomerase (EC 5.3.1.24). Genes: trpC (SAMN06295981_0953, A0A1X7ITN3)
  1-(2-carboxyphenylamino)-1-deoxy-D-ribulose 5-phosphate + H(+) = (1S,2R)-1-C-(indol-3-yl)glycerol 3-phosphate + CO2 + H2O [RHEA:23476]
  N-(5-phospho-beta-D-ribosyl)anthranilate = 1-(2-carboxyphenylamino)-1-deoxy-D-ribulose 5-phosphate [RHEA:21540]
Step 5 of 5: tryptophan synthase (EC 4.2.1.20). Genes: trpB (SAMN06295981_0952, A0A1X7ITJ8), trpA (SAMN06295981_0951, A0A1X7IUA0), trpB (SAMN06295981_2346, A0A1X7K903)
  (1S,2R)-1-C-(indol-3-yl)glycerol 3-phosphate + L-serine = D-glyceraldehyde 3-phosphate + L-tryptophan + H2O [RHEA:10532]
